# Cell cycle - Falco cherrug (Saker falcon)
KEGG pathway fch04110
Organism: Falco cherrug (Saker falcon) (Eukaryotes > Animals > Birds > Falconiformes)
Projected from a reference pathway through KEGG orthologs, so not all of it need apply to this organism.
Class: Cellular Processes > Cell growth and death

Mitotic cell cycle progression is accomplished through a reproducible sequence of events, DNA replication (S phase) and mitosis (M phase) separated temporally by gaps known as G1 and G2 phases. Cyclin-dependent kinases (CDKs) are key regulatory enzymes, each consisting of a catalytic CDK subunit and an activating cyclin subunit. CDKs regulate the cell's progression through the phases of the cell cycle by modulating the activity of key substrates. Downstream targets of CDKs include transcription factor E2F and its regulator Rb. Precise activation and inactivation of CDKs at specific points in the cell cycle are required for orderly cell division. Cyclin-CDK inhibitors (CKIs), such as p16Ink4a, p15Ink4b, p27Kip1, and p21Cip1, are involved in the negative regulation of CDK activities, thus providing a pathway through which the cell cycle is negatively regulated. Eukaryotic cells respond to DNA damage by activating signaling pathways that promote cell cycle arrest and DNA repair. In response to DNA damage, the checkpoint kinase ATM phosphorylates and activates Chk2, which in turn directly phosphorylates and activates p53 tumor suppressor protein. p53 and its transcriptional targets play an important role in both G1 and G2 checkpoints. ATR-Chk1-mediated protein degradation of Cdc25A protein phosphatase is also a mechanism conferring intra-S-phase checkpoint activation.

Interactions and regulation (reference wiring, genes placed by orthology):
* Key: -> activation, -| inhibition, => induced expression, =| repressed expression, --- binding, -+- dissociation, ..> indirect effect, -/- lost interaction, ... state change.
* GSK3B -| CCND1/CCND2/CCND3 (phosphorylation)
* the complex of RBL1 + E2F4/E2F5 + TFDP1/TFDP2 =| MYC
* MYC -| ZBTB17
* the complex of SMAD4/102048236 [SMAD4] + SMAD2/SMAD3 =| MYC
* the complex of SMAD4/102048236 [SMAD4] + SMAD2/SMAD3 => CDKN1A
* CDKN1A -| the complex of CDK6 + CCND1/CCND2/CCND3; CCNE1/CCNE2; CCNA2/CCNA1
* the complex of CDK6 + CCND1/CCND2/CCND3 -| RBL1/RBL2; RB1 (phosphorylation)
* RBL1/RBL2 -+- the complex of TFDP1/TFDP2 + E2F4/E2F5
* RB1 -+- the complex of TFDP1/TFDP2 + E2F1/E2F2/E2F3
* the complex of TFDP1/TFDP2 + E2F1/E2F2/E2F3 => CCNE1/CCNE2
* CCNE1/CCNE2 -| CDKN1B; RB1 (phosphorylation)
* CDKN1B --- the complex of CDK6 + CCND1/CCND2/CCND3
* CDKN1B -| CCNA2/CCNA1
* CCNA2/CCNA1 -| CDC6; RB1; E2F1/E2F2/E2F3; FZR1 (phosphorylation)
* TGFB2/TGFB3 -> SMAD2/SMAD3 (indirect effect)
* the complex of SKP1/CUL1/RBX1 + SKP2 -| CDKN1B; CDKN1A (ubiquitination)
* MDM2 -| RB1
* ATM/ATR -> CHEK1/CHEK2 (phosphorylation)
* CHEK1/CHEK2 -| CDC25A; CDC25B (phosphorylation)
* CDC25A -> CDK6; CDK1 (dephosphorylation)
* CDC25B -> CDK1 (dephosphorylation)
* TTK -> MAD1L1 (phosphorylation)
* MAD1L1 -> MAD2L1/MAD2L2
* CDKN2C -| the complex of CDK6 + CCND1/CCND2/CCND3
* GADD45G/GADD45B -> PCNA
* GADD45G/GADD45B -| CCNB1/CCNB2/CCNB3
* PCNA -| the complex of CDK6 + CCND1/CCND2/CCND3
* SFN -| CCNB1/CCNB2/CCNB3
* BUB1 --- BUB3
* YWHAQ group (YWHAQ, YWHAB, YWHAZ, YWHAE, YWHAG, YWHAH) --- CDC25B
* the complex of BUB1B + MAD2L1/MAD2L2 + BUB3 -| ANAPC1 group (ANAPC1, ANAPC2, CDC27, ANAPC4, ANAPC5, CDC16, ANAPC7, CDC23, ANAPC10, ANAPC13, ANAPC15, ANAPC16)
* the complex of CDC20 + ANAPC1 group -| PTTG1 (ubiquitination)
* the complex of CDC20 + ANAPC1 group -> the complex of FZR1 + ANAPC1 group (indirect effect)
* PTTG1 -| ESPL1
* ESPL1 -| the complex of SMC3 + STAG1/STAG2/102057979 [STAG1_2] + RAD21 + SMC1B
* the complex of FZR1 + ANAPC1 group -| PLK1 (ubiquitination)
* PLK1 -> CDC25B (phosphorylation)
* the complex of CDK7 + CCNH -> CDK1 (phosphorylation)
* the complex of CDK1 + CCNA2/CCNA1 phosphorylates RB1
* the complex of CDK1 + CCNB1/CCNB2/CCNB3 -> PLK1 (phosphorylation)
* the complex of SKP1/CUL1/RBX1 + SKP2 -| CCNE1/CCNE2 (ubiquitination)
* ABL1 --- RB1
* HDAC1/HDAC2 --- RB1
* WEE2/WEE1 -| CDK1 (phosphorylation)
* CDKN1A -| FBXO5 (indirect effect)
* the complex of FBXO5 + ANAPC1 group -| FZR1
* CDC14A/CDC14B -> the complex of FZR1 + ANAPC1 group (dephosphorylation)

Genes:
* CCND1 (102053036): G1/S-specific cyclin-D1 [K04503]
* CCND2 (102053549): G1/S-specific cyclin-D2 [K10151]
* CCND3 (102059828): G1/S-specific cyclin-D3 isoform X1 [K10152]
* CDK6 (102047555): cyclin-dependent kinase 6 [K02091; EC 2.7.11.22]
* RB1 (102054877): retinoblastoma-associated protein [K06618]
* RBL1 (102050265): retinoblastoma-like protein 1 isoform X1 [K04681]
* RBL2 (102056460): retinoblastoma-like protein 2 isoform X2 [K16332]
* ABL1 (102052443): tyrosine-protein kinase ABL1 isoform X1 [K06619; EC 2.7.10.2]
* HDAC1 (102055405): histone deacetylase 1 [K06067; EC 3.5.1.98]
* HDAC2 (102057203): histone deacetylase 2 [K06067; EC 3.5.1.98]
* E2F1 (102052559): transcription factor E2F1 [K17454]
* E2F2 (102058355): transcription factor E2F2 isoform X1 [K09389]
* E2F3 (102046119): transcription factor E2F3 isoform X1 [K06620]
* E2F4 (102057067): LOW QUALITY PROTEIN: transcription factor E2F4 [K04682]
* E2F5 (102057325): transcription factor E2F5 [K04682]
* TFDP1 (102048541): transcription factor Dp-1 isoform X2 [K04683]
* TFDP2 (102054005): transcription factor Dp-2 isoform X2 [K09392]
* GSK3B (102059271): glycogen synthase kinase-3 beta isoform X1 [K03083; EC 2.7.11.26]
* TGFB2 (102047778): transforming growth factor beta-2 proprotein [K13376]
* TGFB3 (102055453): transforming growth factor beta-3 proprotein [K13377]
* SMAD2 (102059402): mothers against decapentaplegic homolog 2 isoform X1 [K04500]
* SMAD3 (102053568): mothers against decapentaplegic homolog 3 isoform X1 [K23605]
* SMAD4 (102057734): mothers against decapentaplegic homolog 4 isoform X1 [K04501]
* 102048236: mothers against decapentaplegic homolog 4-like [K04501]
* MYC (102056832): myc proto-oncogene protein [K04377]
* ZBTB17 (102053344): zinc finger and BTB domain-containing protein 17 [K10500]
* CDKN2C (102051318): cyclin-dependent kinase 4 inhibitor C [K06622]
* CDKN1B (102051672): cyclin-dependent kinase inhibitor 1B [K06624]
* CDKN1A (114014226): cyclin-dependent kinase inhibitor 1 [K06625]
* CCNE1 (102059423): G1/S-specific cyclin-E1 [K06626]
* CCNE2 (102047310): G1/S-specific cyclin-E2 isoform X2 [K06626]
* SKP1 (102046372): S-phase kinase-associated protein 1 [K03094]
* CUL1 (102056187): cullin-1 [K03347]
* RBX1 (102049129): E3 ubiquitin-protein ligase RBX1 [K03868; EC 2.3.2.32]
* SKP2 (102053148): S-phase kinase-associated protein 2 [K03875]
* CCNA2 (102057956): cyclin-A2 [K06627]
* CCNA1 (102053902): cyclin-A1 [K06627]
* CDC6 (102055202): cell division control protein 6 homolog [K02213]
* CDT1 (102052346): DNA replication factor Cdt1 [K10727]
* ORC1 (102060031): origin recognition complex subunit 1 [K02603]
* 102056946: origin recognition complex subunit 2 isoform X4 [K02604]
* ORC3 (102050146): origin recognition complex subunit 3 isoform X6 [K02605]
* ORC4 (102053149): origin recognition complex subunit 4 [K02606]
* ORC5 (102047368): origin recognition complex subunit 5 isoform X1 [K02607]
* ORC6 (102053596): origin recognition complex subunit 6 [K02608]
* MCM2 (102057606): DNA replication licensing factor MCM2 [K02540; EC 5.6.2.3]
* MCM3 (102051201): DNA replication licensing factor MCM3 [K02541; EC 5.6.2.3]
* MCM4 (102045846): DNA replication licensing factor MCM4 [K02212; EC 5.6.2.3]
* MCM5 (102055635): DNA replication licensing factor MCM5 [K02209; EC 5.6.2.3]
* MCM6 (102058582): DNA replication licensing factor MCM6 [K02542; EC 5.6.2.3]
* CDC45 (102047425): cell division control protein 45 homolog [K06628]
* TICRR (102048649): treslin [K26117]
* MTBP (102054568): mdm2-binding protein [K26116]
* CDC7 (102047930): cell division cycle 7-related protein kinase isoform X1 [K02214; EC 2.7.11.1]
* DBF4 (102058120): LOW QUALITY PROTEIN: protein DBF4 homolog A [K06629]
* DBF4B (102049851): protein DBF4 homolog B isoform X1 [K06629]
* CDK1 (102058935): cyclin-dependent kinase 1 [K02087; EC 2.7.11.22, 2.7.11.23]
* CCNB1 (102046409): LOW QUALITY PROTEIN: G2/mitotic-specific cyclin-B1 [K05868]
* CCNB2 (102054317): G2/mitotic-specific cyclin-B2 [K21770]
* CCNB3 (102051864): G2/mitotic-specific cyclin-B3 isoform X1 [K21771]
* CDC25B (102053620): LOW QUALITY PROTEIN: M-phase inducer phosphatase 2 [K05866; EC 3.1.3.48]
* YWHAQ (102052519): 14-3-3 protein theta [K16197]
* YWHAB (102051367): 14-3-3 protein beta/alpha isoform X1 [K16197]
* YWHAZ (102058855): 14-3-3 protein zeta/delta [K16197]
* YWHAE (102053007): 14-3-3 protein epsilon [K06630]
* YWHAG (102057409): 14-3-3 protein gamma [K16198]
* YWHAH (102053660): 14-3-3 protein eta [K16198]
* PLK1 (102046673): serine/threonine-protein kinase PLK1 [K06631; EC 2.7.11.21]
* WEE2 (102055259): wee1-like protein kinase 2 [K06632; EC 2.7.11.1]
* WEE1 (102046610): wee1-like protein kinase [K06632; EC 2.7.11.1]
* CCNH (102046357): cyclin-H [K06634]
* CDK7 (102046068): cyclin-dependent kinase 7 isoform X1 [K02202; EC 2.7.11.22, 2.7.11.23]
* ANAPC1 (102058801): LOW QUALITY PROTEIN: anaphase-promoting complex subunit 1 [K03348]
* ANAPC2 (102059245): anaphase-promoting complex subunit 2 [K03349]
* CDC27 (102047112): cell division cycle protein 27 homolog isoform X2 [K03350]
* ANAPC4 (102056193): anaphase-promoting complex subunit 4 isoform X1 [K03351]
* ANAPC5 (102050436): anaphase-promoting complex subunit 5 [K03352]
* CDC16 (102051139): cell division cycle protein 16 homolog isoform X1 [K03353]
* ANAPC7 (102049913): anaphase-promoting complex subunit 7 [K03354]
* CDC23 (102046316): cell division cycle protein 23 homolog [K03355]
* ANAPC10 (102060033): anaphase-promoting complex subunit 10 [K03357]
* ANAPC13 (102050582): anaphase-promoting complex subunit 13 [K12456]
* ANAPC15 (102057326): anaphase-promoting complex subunit 15 isoform X1 [K25228]
* ANAPC16 (102053271): anaphase-promoting complex subunit 16 [K25229]
* CDC20 (102054040): cell division cycle protein 20 homolog [K03363]
* PTTG1 (102047993): securin isoform X1 [K06635]
* ESPL1 (102059227): separin [K02365; EC 3.4.22.49]
* SMC1B (102050629): structural maintenance of chromosomes protein 1B isoform X1 [K06636]
* SMC3 (102048613): structural maintenance of chromosomes protein 3 [K06669]
* RAD21 (102049423): double-strand-break repair protein rad21 homolog isoform X1 [K06670]
* 102057979: cohesin subunit SA-2-like isoform X1 [K06671]
* STAG1 (102049248): cohesin subunit SA-1 isoform X2 [K06671]
* STAG2 (102051249): cohesin subunit SA-2 isoform X1 [K06671]
* ATRX (102056585): transcriptional regulator ATRX [K10779]
* DDX11 (102055609): ATP-dependent DNA helicase DDX11 [K11273; EC 5.6.2.7]
* NIPBL (102053499): LOW QUALITY PROTEIN: nipped-B-like protein [K06672]
* MAU2 (102058971): MAU2 chromatid cohesion factor homolog [K11266]
* HDAC8 (102050152): histone deacetylase 8 [K11405; EC 3.5.1.98]
* ESCO2 (102048386): N-acetyltransferase ESCO2 isoform X1 [K11268; EC 2.3.1.-]
* ESCO1 (102053832): N-acetyltransferase ESCO1 isoform X2 [K11268; EC 2.3.1.-]
* PDS5A (102052928): sister chromatid cohesion protein PDS5 homolog A isoform X1 [K11267]
* PDS5B (102045767): sister chromatid cohesion protein PDS5 homolog B isoform X1 [K11267]
* WAPL (102060116): wings apart-like protein homolog isoform X1 [K25163]
* SGO1 (102057582): shugoshin 1 [K11580]
* PPP2CB (102052989): serine/threonine-protein phosphatase 2A catalytic subunit beta isoform [K04382; EC 3.1.3.16]
* PPP2CA (102058381): serine/threonine-protein phosphatase 2A catalytic subunit alpha isoform [K04382; EC 3.1.3.16]
* PPP2R1A (102056197): serine/threonine-protein phosphatase 2A 65 kDa regulatory subunit A alpha isoform [K03456]
* PPP2R5E (102057631): serine/threonine-protein phosphatase 2A 56 kDa regulatory subunit epsilon isoform isoform X3 [K11584]
* PPP2R5C (102055426): serine/threonine-protein phosphatase 2A 56 kDa regulatory subunit gamma isoform isoform X1 [K11584]
* PPP2R5A (102053998): serine/threonine-protein phosphatase 2A 56 kDa regulatory subunit alpha isoform [K11584]
* PPP2R5D (102059701): serine/threonine-protein phosphatase 2A 56 kDa regulatory subunit delta isoform [K11584]
* NDC80 (102050225): kinetochore protein NDC80 homolog [K11547]
* KNL1 (102048828): LOW QUALITY PROTEIN: kinetochore scaffold 1 [K11542]
* TTK (102055530): dual specificity protein kinase TTK [K08866; EC 2.7.12.1]
* MAD1L1 (102057977): mitotic spindle assembly checkpoint protein MAD1 isoform X1 [K06679]
* MAD2L1 (102057276): mitotic spindle assembly checkpoint protein MAD2A [K02537]
* MAD2L2 (102052591): mitotic spindle assembly checkpoint protein MAD2B [K13728]
* BUB1B (102047575): mitotic checkpoint serine/threonine-protein kinase BUB1 beta isoform X1 [K06637; EC 2.7.11.1]
* BUB3 (102047407): mitotic checkpoint protein BUB3 isoform X2 [K02180]
* BUB1 (102052065): mitotic checkpoint serine/threonine-protein kinase BUB1 [K02178; EC 2.7.11.1]
* TRIP13 (102053645): pachytene checkpoint protein 2 homolog isoform X1 [K22399]
* MAD2L1BP (102053233): MAD2L1-binding protein [K26093]
* FZR1 (102060120): fizzy-related protein homolog [K03364]
* FBXO5 (102045723): F-box only protein 5 [K10292]
* CDC14A (102050084): dual specificity protein phosphatase CDC14A isoform X3 [K06639; EC 3.1.3.16, 3.1.3.48]
* CDC14B (102056690): dual specificity protein phosphatase CDC14B isoform X1 [K06639; EC 3.1.3.16, 3.1.3.48]
* CREBBP (102056653): LOW QUALITY PROTEIN: CREB-binding protein [K04498; EC 2.3.1.48]
* EP300 (102045802): histone acetyltransferase p300 isoform X2 [K04498; EC 2.3.1.48]
* PRKDC (102045681): DNA-dependent protein kinase catalytic subunit [K06642; EC 2.7.11.1]
* ATR (102049948): serine/threonine-protein kinase ATR [K06640; EC 2.7.11.1]
* ATM (102058832): serine-protein kinase ATM [K04728; EC 2.7.11.1]
* MDM2 (102048171): E3 ubiquitin-protein ligase Mdm2 isoform X1 [K06643; EC 2.3.2.27]
* GADD45G (102057224): growth arrest and DNA damage-inducible protein GADD45 gamma [K04402]
* GADD45B (102057932): growth arrest and DNA damage-inducible protein GADD45 beta [K04402]
* PCNA (102055712): proliferating cell nuclear antigen [K04802]
* SFN (102050727): 14-3-3 protein sigma [K06644]
* CHEK1 (102048652): LOW QUALITY PROTEIN: serine/threonine-protein kinase Chk1 [K02216; EC 2.7.11.1]
* CHEK2 (102057640): serine/threonine-protein kinase Chk2 [K06641; EC 2.7.11.1]
* CDC25A (102054923): M-phase inducer phosphatase 1 [K06645; EC 3.1.3.48]
